# Photosynthesis > photophosphorylation > photosystem II > PS-II complex > component PsbTc

Organism: Lotus japonicus
Source: MapMan bin assignment (MapMan store resource 543)

Genes assigned to this bin (1):
- psbT (photosystem II protein T)

Identifier: 1.1.1.2.9
Parent bin: Photosynthesis > photophosphorylation > photosystem II > PS-II complex
